Organism: Wenzhouxiangella marina KCTC 42284, genome GCF_001187785.1 (Gammaproteobacteria); 7 of 12 orthologous groups of one pathway present.

- RlmE, 23S rRNA U2552 (ribose-2'-O)-methylase RlmE/FtsJ (COG0293; EC 2.1.1.166): WM2015_RS08855 (WP_049725696.1, 200 aa)
  uridine(2552) in 23S rRNA + S-adenosyl-L-methionine = 2'-O-methyluridine(2552) in 23S rRNA + S-adenosyl-L-homocysteine + H(+)
- RlmH, 23S rRNA pseudoU1915 N3-methylase RlmH (COG1576; EC 2.1.1.177): WM2015_RS02945 (WP_049724642.1, 154 aa)
  pseudouridine(1915) in 23S rRNA + S-adenosyl-L-methionine = N(3)-methylpseudouridine(1915) in 23S rRNA + S-adenosyl-L-homocysteine + H(+)
- RlmJ, 23S rRNA A2030 N6-methylase RlmJ (COG2961; EC 2.1.1.266): WM2015_RS01035 (WP_049724292.1, 269 aa)
  adenosine(2030) in 23S rRNA + S-adenosyl-L-methionine = N(6)-methyladenosine(2030) in 23S rRNA + S-adenosyl-L-homocysteine + H(+)
- RlmK, 23S rRNA G2069 N7-methylase RlmK or C1962 C5-methylase RlmI (COG1092; EC 2.1.1.264): WM2015_RS01640 (WP_049724400.1, 700 aa), WM2015_RS01700 (WP_049724411.1, 400 aa)
  guanosine(2069) in 23S rRNA + S-adenosyl-L-methionine = N(2)-methylguanosine(2069) in 23S rRNA + S-adenosyl-L-homocysteine + H(+)
- RlmL, 23S rRNA G2445 N2-methylase RlmL (COG0116; EC 2.1.1.173): WM2015_RS01640 (WP_049724400.1, 700 aa)
  guanosine(2445) in 23S rRNA + S-adenosyl-L-methionine = N(2)-methylguanosine(2445) in 23S rRNA + S-adenosyl-L-homocysteine + H(+)
- RlmN, 23S rRNA A2503 and tRNA A37 adenine C2-methylase RlmN (COG0820; EC 2.1.1.192): WM2015_RS07855 (WP_245609743.1, 364 aa)
  (1) adenosine(2503) in 23S rRNA + 2 reduced [2Fe-2S]-[ferredoxin] + 2 S-adenosyl-L-methionine = 2-methyladenosine(2503) in 23S rRNA + 5'-deoxyadenosine + L-methionine + 2 oxidized [2Fe-2S]-[ferredoxin] + S-adenosyl-L-homocysteine. (2) adenosine(37) in tRNA + 2 reduced [2Fe-2S]-[ferredoxin] + 2 S-adenosyl-L-methionine = 2-methyladenosine(37) in tRNA + 5'-deoxyadenosine + L-methionine + 2 oxidized [2Fe-2S]-[ferredoxin] + S-adenosyl-L-homocysteine
- RluA, 23S rRNA- or tRNA-specific pseudouridine synthase RluA (COG0564; EC 5.4.99.28;EC 5.4.99.29): WM2015_RS02035 (WP_049726941.1, 322 aa), WM2015_RS09285 (WP_049725778.1, 304 aa), WM2015_RS11800 (WP_245609763.1, 232 aa)
  uridine(32) in tRNA = pseudouridine(32) in tRNA; uridine(746) in 23S rRNA = pseudouridine(746) in 23S rRNA
Not found in this genome: RlmF (COG3129), RlmM (COG2933), RlhA (COG0826), MrnC (COG1939), YhaM (COG3481)

Pathway or system: 23S rRNA modification.
